A KEGG organism pathway
Organism: Methanoplanus endosymbiosus (Prokaryotes > Archaea > Methanobacteriota > Methanoplanus)
The steps and any description are KEGG's general ones. This genome's genes are matched to them by orthology.

[Reaction sequence 1 (genes listed for only part of it)]
Step 1: Tetrahydrofolate <=> 5,10-Methylenetetrahydrofolate. 5,10-Methylenetetrahydrofolate + Glycine + H2O <=> Tetrahydrofolate + L-Serine (R00945, EC 2.1.2.1). Catalysed by glycine hydroxymethyltransferase: L6E24_04995.
Step 2: 5,10-Methylenetetrahydrofolate <=> 5,10-Methenyltetrahydrofolate. 5,10-Methylenetetrahydrofolate + NADP+ <=> 5,10-Methenyltetrahydrofolate + NADPH (R01220, EC 1.5.1.5). Catalysed by methylenetetrahydrofolate dehydrogenase (NADP+) / methenyltetrahydrofolate cyclohydrolase: folD (L6E24_05000).
Step 3: 5,10-Methenyltetrahydrofolate <=> 10-Formyltetrahydrofolate. 5,10-Methenyltetrahydrofolate + H2O <=> 10-Formyltetrahydrofolate + H+ (R01655, EC 3.5.4.9). Catalysed by methylenetetrahydrofolate dehydrogenase (NADP+) / methenyltetrahydrofolate cyclohydrolase: folD.
Step 4: 10-Formyltetrahydrofolate <=> Tetrahydrofolate. Reaction R00943. No gene is listed for this step.

[Reaction sequence 2 (genes listed for only part of it)]
Step 1: L-Methionine => S-Adenosyl-L-methionine. Orthophosphate + Diphosphate + S-Adenosyl-L-methionine <=> ATP + L-Methionine + H2O (R00177, EC 2.5.1.6). Catalysed by S-adenosylmethionine synthetase: L6E24_10400.
Step 2: S-Adenosyl-L-methionine => S-Adenosyl-L-homocysteine. S-Adenosyl-L-methionine + DNA cytosine <=> S-Adenosyl-L-homocysteine + 5-Methylcytosine in DNA (R04858, EC 2.1.1.37). Catalysed by DNA (cytosine-5)-methyltransferase 1: L6E24_03415.
Step 3: S-Adenosyl-L-homocysteine => L-Homocysteine. S-Adenosyl-L-homocysteine + H2O <=> Adenosine + L-Homocysteine (R00192, EC 3.13.2.1). Catalysed by adenosylhomocysteinase: L6E24_09085.
Step 4: L-Serine + L-Homocysteine => L-Cystathionine. Reaction R01290. No gene is listed for this step.

[Further reactions]
* 5,10-Methylenetetrahydrofolate <=> Dihydrofolate. dUMP + 5,10-Methylenetetrahydrofolate <=> Dihydrofolate + dTMP (R02101, EC 2.1.1.45). Catalysed by thymidylate synthase: L6E24_06135.
* Folinic acid => 5,10-Methenyltetrahydrofolate. ATP + Folinic acid + H+ <=> ADP + Orthophosphate + 5,10-Methenyltetrahydrofolate (R02301, EC 6.3.3.2). Catalysed by 5-formyltetrahydrofolate cyclo-ligase: L6E24_12310.
* 5,10-Methenyltetrahydrofolate => Tetrahydrofolate. 5'-Phosphoribosylglycinamide + 5,10-Methenyltetrahydrofolate + H2O <=> 5'-Phosphoribosyl-N-formylglycinamide + Tetrahydrofolate (R04326, EC 2.1.2.2). Catalysed by phosphoribosylglycinamide formyltransferase 1: purN (L6E24_01185).
* 10-Formyltetrahydrofolate <=> Tetrahydrofolate. 10-Formyltetrahydrofolate + 5'-Phosphoribosylglycinamide <=> Tetrahydrofolate + 5'-Phosphoribosyl-N-formylglycinamide (R04325, EC 2.1.2.2). Catalysed by phosphoribosylglycinamide formyltransferase 1: purN.
* 10-Formyltetrahydrofolate <=> Tetrahydrofolate. 10-Formyltetrahydrofolate + 1-(5'-Phosphoribosyl)-5-amino-4-imidazolecarboxamide <=> Tetrahydrofolate + 1-(5'-Phosphoribosyl)-5-formamido-4-imidazolecarboxamide (R04560, EC 2.1.2.3). Catalysed by phosphoribosylaminoimidazolecarboxamide formyltransferase / IMP cyclohydrolase: purH (L6E24_05245).

This pathway is One carbon pool by folate - Methanoplanus endosymbiosus.
KEGG pathway mend00670
Class: Metabolism > Metabolism of cofactors and vitamins
